Folate Metabolism in Treponema brennaborense DSM 12168
Subsystem of EMBL GEMs Treponema brennaborense DSM 12168, a genome-scale metabolic model of Treponema brennaborense DSM 12168. It holds 8 reactions and 6 genes.
The model file names no subsystems; reactions are grouped by the subsystem or pathway that their identifiers have in BiGG, VMH, KEGG or MetaCyc, so a group may be only a fragment of its pathway.

- 2-Amino-4-hydroxy-6-(erythro-1,2,3-trihydroxypropyl)dihydropteridine triphosphate + 3 H2O -> Dihydroneopterin + 2 H+ + 3 Phosphate in the cytosol. Alkaline phosphatase  Dihydroneopterin (EC 3.1.3.1), encoded by WP_013759238.1.
- Glycolaldehyde + H2O + Nicotinamide adenine dinucleotide -> Glycolate + 2 H+ + Nicotinamide adenine dinucleotide - reduced in the cytosol. Glycolaldehyde dehydrogenase (EC 1.2.1.21), encoded by WP_013759519.1.
- ATP + 2 Amino 4 hydroxy 6 hydroxymethyl 7 8 dihydropteridine -> AMP + H+ + 2 Amino 4 hydroxy 6 hydroxymethyl 7 8 dihydropteridine diphosphate in the cytosol. 2-amino-4-hydroxy-6-hydroxymethyldihydropteridine diphosphokinase, encoded by WP_013758852.1.
- 4-Aminobenzoate + 2 Amino 4 hydroxy 6 hydroxymethyl 7 8 dihydropteridine diphosphate -> Dihydropteroate + Diphosphate in the cytosol. Dihydropteroate synthase (EC 2.5.1.15), encoded by WP_013758299.1.
- 5,10-Methylenetetrahydrofolate + Nicotinamide adenine dinucleotide phosphate <-> 5,10-Methenyltetrahydrofolate + Nicotinamide adenine dinucleotide phosphate - reduced in the cytosol. Methylenetetrahydrofolate dehydrogenase (NADP) (EC 1.5.1.5), encoded by WP_013757787.1.
- H2O + 5,10-Methenyltetrahydrofolate <-> 10-Formyltetrahydrofolate + H+ in the cytosol. Methenyltetrahydrofolate cyclohydrolase (EC 3.5.4.9), encoded by WP_013757787.1.
- 10-Formyltetrahydrofolate + H2O -> Formate + H+ + 5,6,7,8-Tetrahydrofolate in the cytosol. Formyltetrahydrofolate deformylase (EC 3.5.1.10), encoded by WP_013757869.1.
- H+ + 5,10-Methylenetetrahydrofolate + Nicotinamide adenine dinucleotide - reduced -> 5-Methyltetrahydrofolate + Nicotinamide adenine dinucleotide in the cytosol. 5,10-methylenetetrahydrofolate reductase (NADH) (EC 1.5.1.20), no gene assigned.